Glyoxylate and dicarboxylate metabolism in Pseudomonas monteilii USDA ARS USMARC 56711
Subsystem of AGORA2 Pseudomonas monteilii USDA ARS USMARC 56711, a genome-scale metabolic model of Pseudomonas monteilii USDA ARS USMARC 56711, version 2.01. It holds 11 reactions and 19 genes.
Reactions are grouped by the subsystem they have in other AGORA2 strains.

1. Formate Dehydrogenase (FDH), EC 1.2.1.2
   Formate + NAD+ -> CO2 + NADH  (cytoplasm)
   Genes: Pseudomonas_monteilii_USDA_ARS_USMARC_56711__.RAST.CDS.1170 or Pseudomonas_monteilii_USDA_ARS_USMARC_56711__.RAST.CDS.203 or Pseudomonas_monteilii_USDA_ARS_USMARC_56711__.RAST.CDS.204

2. Glyoxylate synthase, reversible (GLXS), EC 2.3.3.9
   CoA + H+ + L-malate <-> Acetyl-CoA + glyoxylate + H2O  (cytoplasm)
   Genes: Pseudomonas_monteilii_USDA_ARS_USMARC_56711__.RAST.CDS.1641 or Pseudomonas_monteilii_USDA_ARS_USMARC_56711__.RAST.CDS.300

3. Glyoxylate Oxidase (GLXO1)
   glyoxylate + H2O + NAD+ -> 2 H+ + NADH + oxalate(2-)  (cytoplasm)
   Genes: Pseudomonas_monteilii_USDA_ARS_USMARC_56711__.RAST.CDS.119 or Pseudomonas_monteilii_USDA_ARS_USMARC_56711__.RAST.CDS.2226 or Pseudomonas_monteilii_USDA_ARS_USMARC_56711__.RAST.CDS.1443 or Pseudomonas_monteilii_USDA_ARS_USMARC_56711__.RAST.CDS.82 or Pseudomonas_monteilii_USDA_ARS_USMARC_56711__.RAST.CDS.2064 or Pseudomonas_monteilii_USDA_ARS_USMARC_56711__.RAST.CDS.474 or Pseudomonas_monteilii_USDA_ARS_USMARC_56711__.RAST.CDS.1598

4. Glycolate dehydrogenase (NAD) (GLYCLTDx), EC 1.1.1.26
   glyoxylate + H+ + NADH -> glycolate + NAD+  (cytoplasm)
   Genes: Pseudomonas_monteilii_USDA_ARS_USMARC_56711__.RAST.CDS.3480 and Pseudomonas_monteilii_USDA_ARS_USMARC_56711__.RAST.CDS.3480

5. Glycolate oxidase (GLYCTO1), EC 1.1.3.15
   glycolate + O2 -> glyoxylate + Hydrogen peroxide  (cytoplasm)
   Genes: unknown gene and Pseudomonas_monteilii_USDA_ARS_USMARC_56711__.RAST.CDS.1645

6. Glycolate Dehydrogenase (NADP) (GLYCLTDy), EC 1.1.1.79
   glyoxylate + H+ + NADPH -> glycolate + NADP+  (cytoplasm)
   Genes: Pseudomonas_monteilii_USDA_ARS_USMARC_56711__.RAST.CDS.3480 and Pseudomonas_monteilii_USDA_ARS_USMARC_56711__.RAST.CDS.3480

7. Glycolate oxidase (GLYCTO2), EC 1.1.3.15
   glycolate + Ubiquinone-8 -> glyoxylate + Ubiquinol-8  (cytoplasm)
   Genes: Pseudomonas_monteilii_USDA_ARS_USMARC_56711__.RAST.CDS.1645 and Pseudomonas_monteilii_USDA_ARS_USMARC_56711__.RAST.CDS.1643 and Pseudomonas_monteilii_USDA_ARS_USMARC_56711__.RAST.CDS.1644

8. Glycolate oxidase (GLYCTO3), EC 1.1.3.15
   glycolate + Menaquinone 8 -> glyoxylate + Menaquinol 8  (cytoplasm)
   Genes: Pseudomonas_monteilii_USDA_ARS_USMARC_56711__.RAST.CDS.1644 and Pseudomonas_monteilii_USDA_ARS_USMARC_56711__.RAST.CDS.1643 and Pseudomonas_monteilii_USDA_ARS_USMARC_56711__.RAST.CDS.1645

9. Glycolate oxidase (GLYCTO4), EC 1.1.3.15
   2-Demethylmenaquinone 8 + glycolate -> 2-Demethylmenaquinol 8 + glyoxylate  (cytoplasm)
   Genes: Pseudomonas_monteilii_USDA_ARS_USMARC_56711__.RAST.CDS.1645 and Pseudomonas_monteilii_USDA_ARS_USMARC_56711__.RAST.CDS.1643 and Pseudomonas_monteilii_USDA_ARS_USMARC_56711__.RAST.CDS.1644

10. hydroxypyruvate isomerase (HPYRI), EC 5.3.1.22
   3-hydroxypyruvate <-> 2-Hydroxy-3-oxopropanoate  (cytoplasm)
   Genes: Pseudomonas_monteilii_USDA_ARS_USMARC_56711__.RAST.CDS.2816

11. Phosphoglycolate Phosphatase (PGLYCP), EC 3.1.3.18
   2-phosphonatoglycolate(3-) + H2O -> glycolate + phosphate  (cytoplasm)
   Genes: Pseudomonas_monteilii_USDA_ARS_USMARC_56711__.RAST.CDS.4102 or Pseudomonas_monteilii_USDA_ARS_USMARC_56711__.RAST.CDS.360